A KEGG organism pathway
Organism: Arachis ipaensis (Eukaryotes > Plants > Eudicots > Pea family)
Projected from a reference pathway through KEGG orthologs, so not all of it need apply to this organism.

[Reactions]
  Crotonoyl-CoA => (S)-3-Hydroxybutanoyl-CoA. (S)-3-Hydroxybutanoyl-CoA <=> Crotonoyl-CoA + H2O (R03026, EC 4.2.1.17). Catalysed by enoyl-CoA hydratase: ECHIA (107639255).
  Acetoacetyl-CoA => Acetyl-CoA. 2 Acetyl-CoA <=> CoA + Acetoacetyl-CoA (R00238, EC 2.3.1.9). Catalysed by acetyl-CoA C-acetyltransferase: 107609026, 107636927.
  L-Lysine => N6-(L-1,3-Dicarboxypropyl)-L-lysine. N6-(L-1,3-Dicarboxypropyl)-L-lysine + NADP+ + H2O <=> L-Lysine + 2-Oxoglutarate + NADPH + H+ (R00716, EC 1.5.1.8). Catalysed by alpha-aminoadipic semialdehyde synthase: 107638430.
  N6-(L-1,3-Dicarboxypropyl)-L-lysine <=> L-2-Aminoadipate 6-semialdehyde. N6-(L-1,3-Dicarboxypropyl)-L-lysine + NAD+ + H2O <=> L-Glutamate + L-2-Aminoadipate 6-semialdehyde + NADH + H+ (R02313, EC 1.5.1.9). Catalysed by alpha-aminoadipic semialdehyde synthase: 107638430.
  L-2-Aminoadipate 6-semialdehyde => L-2-Aminoadipate. L-2-Aminoadipate 6-semialdehyde + NAD+ + H2O <=> L-2-Aminoadipate + NADH + H+ (R03102, EC 1.2.1.31). Catalysed by aldehyde dehydrogenase family 7 member A1: ALDH7B4 (107630450).
  L-2-Aminoadipate 6-semialdehyde => L-2-Aminoadipate. L-2-Aminoadipate 6-semialdehyde + NADP+ + H2O <=> L-2-Aminoadipate + NADPH + H+ (R03103, EC 1.2.1.31). Catalysed by aldehyde dehydrogenase family 7 member A1: ALDH7B4.
  [Dihydrolipoyllysine-residue succinyltransferase] S-glutaryldihydrolipoyllysine => Glutaryl-CoA. Glutaryl-CoA + Enzyme N6-(dihydrolipoyl)lysine <=> CoA + [Dihydrolipoyllysine-residue succinyltransferase] S-glutaryldihydrolipoyllysine (R02571, EC 2.3.1.61). Catalysed by 2-oxoglutarate dehydrogenase E2 component (dihydrolipoamide succinyltransferase): 107646218, 107638634, 107608755.
  Enzyme N6-(dihydrolipoyl)lysine => Enzyme N6-(lipoyl)lysine. Enzyme N6-(dihydrolipoyl)lysine + NAD+ <=> Enzyme N6-(lipoyl)lysine + NADH + H+ (R07618, EC 1.8.1.4). Catalysed by dihydrolipoyl dehydrogenase: LPD1 (107639123), MTLPD2 (107639585).
  L-Pipecolate => (S)-2,3,4,5-Tetrahydropyridine-2-carboxylate. L-Pipecolate + Oxygen <=> (S)-2,3,4,5-Tetrahydropyridine-2-carboxylate + Hydrogen peroxide (R02204, EC 1.5.3.7). Catalysed by sarcosine oxidase / L-pipecolate oxidase: 107613618.
  Protein lysine => Protein N6-methyl-L-lysine. Protein lysine + S-Adenosyl-L-methionine <=> Protein N6-methyl-L-lysine + S-Adenosyl-L-homocysteine (R03875, EC 2.1.1.354, 2.1.1.355, 2.1.1.356, 2.1.1.357, 2.1.1.368, 2.1.1.369, 2.1.1.60). Catalysed by [histone H3]-lysine9 N-trimethyltransferase EHMT: SUVH4 (107604874), 107642602, 107623560; [histone H3]-lysine4/36 N-trimethyltransferase SMYD: SDG37 (107606088); [histone H3]-lysine27 N-trimethyltransferase EZH2: SWN (107617664); [histone H3]-lysine36 N-dimethyltransferase SETMAR: SDG20 (107623701); calmodulin-lysine N-methyltransferase: 107607435; [histone H3]-lysine4 N-trimethyltransferase ATXR3: SDG2 (107612596); [histone H3]-lysine9 N-dimethyltransferase: 107622325, 107613332, 107604714; [histone H3]-lysine27 N-methyltransferase: ATXR6 (107648474), ATXR5 (107620985).
  Protein N6-methyl-L-lysine => Protein N6,N6-dimethyl-L-lysine. S-Adenosyl-L-methionine + Protein N6-methyl-L-lysine <=> S-Adenosyl-L-homocysteine + Protein N6,N6-dimethyl-L-lysine (R04866, EC 2.1.1.354, 2.1.1.355, 2.1.1.356, 2.1.1.357, 2.1.1.368, 2.1.1.60). Catalysed by [histone H3]-lysine9 N-trimethyltransferase EHMT: SUVH4, 107642602, 107623560; [histone H3]-lysine4/36 N-trimethyltransferase SMYD: SDG37; [histone H3]-lysine27 N-trimethyltransferase EZH2: SWN; [histone H3]-lysine36 N-dimethyltransferase SETMAR: SDG20; calmodulin-lysine N-methyltransferase: 107607435; [histone H3]-lysine4 N-trimethyltransferase ATXR3: SDG2; [histone H3]-lysine9 N-dimethyltransferase: 107622325, 107613332, 107604714.
  Protein N6,N6-dimethyl-L-lysine => Protein N6,N6,N6-trimethyl-L-lysine. S-Adenosyl-L-methionine + Protein N6,N6-dimethyl-L-lysine <=> S-Adenosyl-L-homocysteine + Protein N6,N6,N6-trimethyl-L-lysine (R04867, EC 2.1.1.354, 2.1.1.355, 2.1.1.356, 2.1.1.60). Catalysed by [histone H3]-lysine9 N-trimethyltransferase EHMT: SUVH4, 107642602, 107623560; [histone H3]-lysine4/36 N-trimethyltransferase SMYD: SDG37; [histone H3]-lysine27 N-trimethyltransferase EZH2: SWN; calmodulin-lysine N-methyltransferase: 107607435; [histone H3]-lysine4 N-trimethyltransferase ATXR3: SDG2.
  4-Trimethylammoniobutanal => 4-Trimethylammoniobutanoate. 4-Trimethylammoniobutanal + NAD+ + H2O <=> 4-Trimethylammoniobutanoate + NADH + H+ (R03283, EC 1.2.1.3). Catalysed by aldehyde dehydrogenase (NAD+): ALDH3F1 (107625292), 107629027, 107642833, 107644014, 107609401, 107630921, 107611917, 107631463, 107606046, 107632337; aldehyde dehydrogenase family 7 member A1: ALDH7B4.

The pathway described above: Lysine degradation - Arachis ipaensis
KEGG pathway aip00310
Class: Metabolism > Amino acid metabolism
